Organism: Pseudoselenomonas caprae. Proteins placed by automatic annotation (unreviewed entries).

Member: glycerol-3-phosphate dehydrogenase [NAD(P)(+)] (EC 1.1.1.94); glycerol-3-phosphate dehydrogenase (NAD(+)) (EC 1.1.1.8). Genes: gpsA (FZ041_01285, A0A5D6WU89)
  sn-glycerol 3-phosphate + NAD(+) = dihydroxyacetone phosphate + NADH + H(+) [RHEA:11092]
  sn-glycerol 3-phosphate + NADP(+) = dihydroxyacetone phosphate + NADPH + H(+) [RHEA:11096]

Pathway: glycerophospholipid metabolism (membrane lipid metabolism) in Pseudoselenomonas caprae.
